# Pentose and glucuronate interconversions - Aythya fuligula (tufted duck)
KEGG pathway aful00040
Organism: Aythya fuligula (tufted duck) (Eukaryotes > Animals > Birds > Anseriformes)
Projected from a reference pathway through KEGG orthologs, so not all of it need apply to this organism.
Class: Metabolism > Carbohydrate metabolism

[Glucuronate pathway (uronate pathway) (module M00014, complete in this genome)]
(1) UDP-glucose <=> UDP-glucuronate. UDP-glucose + H2O + 2 NAD+ <=> UDP-glucuronate + 2 NADH + 2 H+ (R00286, EC 1.1.1.22). Catalysed by UDPglucose 6-dehydrogenase: UGDH (116488531).
(2) UDP-glucuronate <=> beta-D-Glucuronoside. UDP-glucuronate + ROH <=> UDP + beta-D-Glucuronoside (R01383, EC 2.4.1.17). Catalysed by glucuronosyltransferase: 116488888, 116490607, 116490608, 116490609, 116490610, 116490611, 116490909.
(3) beta-D-Glucuronoside => D-Glucuronate. H2O + beta-D-Glucuronoside <=> D-Glucuronate + Alcohol (R01478, EC 3.2.1.31). Catalysed by beta-glucuronidase: GUSB (116497306); klotho: KL (116501910).
(4) D-Glucuronate <=> L-Gulonate. L-Gulonate + NADP+ <=> D-Glucuronate + NADPH + H+ (R01481, EC 1.1.1.2). Catalysed by alcohol dehydrogenase (NADP+): AKR1A1 (116492126).
(5) L-Gulonate <=> 3-Dehydro-L-gulonate. L-Gulonate + NAD+ <=> 3-Dehydro-L-gulonate + NADH + H+ (R02640, EC 1.1.1.45). Catalysed by L-gulonate 3-dehydrogenase: CRYL1 (116498931).
(6) 3-Dehydro-L-gulonate <=> L-Xylulose. Reaction R01905. No gene is listed for this step.
(7) L-Xylulose <=> Xylitol. Xylitol + NADP+ <=> L-Xylulose + NADPH + H+ (R01904, EC 1.1.1.10). Catalysed by L-xylulose reductase: DCXR (116496438).
(8) Xylitol <=> D-Xylulose. Xylitol + NAD+ <=> D-Xylulose + NADH + H+ (R01896, EC 1.1.1.14). Catalysed by L-iditol 2-dehydrogenase: SORD (116493692).
(9) D-Xylulose <=> D-Xylulose 5-phosphate. ATP + D-Xylulose <=> ADP + D-Xylulose 5-phosphate (R01639, EC 2.7.1.17). Catalysed by xylulokinase: XYLB (116486866).

[Further reactions]
* D-Glucose 1-phosphate => UDP-glucose. UTP + D-Glucose 1-phosphate <=> Diphosphate + UDP-glucose (R00289, EC 2.7.7.9). Catalysed by UTP--glucose-1-phosphate uridylyltransferase: UGP2 (116487182).
* Xylitol <=> D-Xylose. Xylitol + NADP+ <=> D-Xylose + NADPH + H+ (R01431, EC 1.1.1.21). Catalysed by aldehyde reductase: 116488494, 116494270, 116494278, 116499104.
* D-Ribulose 5-phosphate <=> D-Xylulose 5-phosphate (R01529, EC 5.1.3.1). Catalysed by ribulose-phosphate 3-epimerase: RPE (116490477).
* D-Ribulose <=> D-Ribulose 5-phosphate. ATP + D-Ribulose <=> ADP + D-Ribulose 5-phosphate (R01526, EC 2.7.1.47). Catalysed by D-ribulokinase: FGGY (116492177).
* L-Arabitol <=> L-Arabinose. L-Arabitol + NAD+ <=> L-Arabinose + NADH + H+ (R01758, EC 1.1.1.21). Catalysed by aldehyde reductase: 116488494, 116494270, 116494278, 116499104.
* L-Arabitol <=> L-Arabinose. L-Arabitol + NADP+ <=> L-Arabinose + NADPH + H+ (R01759, EC 1.1.1.21). Catalysed by aldehyde reductase: 116488494, 116494270, 116494278, 116499104.
* D-Ribitol 5-phosphate <=> CDP-ribitol. CTP + D-Ribitol 5-phosphate <=> Diphosphate + CDP-ribitol (R02921, EC 2.7.7.40). Catalysed by D-ribitol-5-phosphate cytidylyltransferase: CRPPA (116485531).

[Modules complete in this genome]
* Ascorbate biosynthesis, animals, glucose-1P => ascorbate (M00129)
* Glucuronate pathway (uronate pathway) (M00014)
